Organism: Mus musculus (translated from human by orthology)
Modification: phosphorylation

Substrates and sites (the sources may list a subunit or partner of the modifying enzyme):
1. Calm1: Thr45 [PhosphoSite]
2. Camk1: Thr177 [KEA; PMID 7641687, 8253780]
3. Camk2a: Ser333 [PhosphoSite]
4. Creb1: Ser119 [HPRD, KEA, PhosphoSite, phosphoELM; PMID 11018520, 11160957, 11175347, 11698596, 11909979, 11969286, 12235136, 12356771, 15733869, 7958915, 8688081, 8887554, 9528766, 9687510, 9829964]; Ser133 [HPRD, KEA, PhosphoSite, phosphoELM; PMID 11018520, 11160957, 11175347, 11698596, 11909979, 11969286, 12235136, 12356771, 15733869, 7958915, 8688081, 8887554, 9528766, 9687510, 9829964]
5. Crebbp: Ser301 [SIGNOR; PMID 11970865]; Ser301 [PhosphoSite, SIGNOR; PMID 11970865]
6. Ep300: Ser24 [KEA, phosphoELM; PMID 12590608]
7. Gsk3b: Ser9 [SIGNOR; PMID 32531122]; Ser9 [SIGNOR, Sparser; PMID 25070845, 32531122]
8. Hdac4: Ser245 [KEA, dbPTM; PMID 10958686]; Ser465 [HPRD, KEA, PhosphoSite, SIGNOR, dbPTM, phosphoELM; PMID 11470791, 18669648, 10958686]; Ser465 [SIGNOR; PMID 11470791]; Ser629 [HPRD, KEA, PhosphoSite, SIGNOR, dbPTM, phosphoELM; PMID 11470791, 18669648, 19651622, 20068231, 10958686]; Ser629 [SIGNOR; PMID 11470791]; Ser633 [HPRD, KEA, PhosphoSite, SIGNOR, dbPTM, phosphoELM; PMID 11470791, 18669648, 19651622, 20068231, 10958686]
9. Hdac5: Ser250 [KEA, PhosphoSite, SIGNOR, phosphoELM; PMID 11081517, 11114197, 15367659, 12058061]; Ser250 [SIGNOR; PMID 11114197, 12058061]; Ser488 [KEA, PhosphoSite, SIGNOR, phosphoELM; PMID 11081517, 11114197, 15367659, 12058061]; Ser488 [SIGNOR; PMID 11114197, 12058061]
10. Hnrnpl: Ser541 [SIGNOR; PMID 22570490]; Ser541 [PhosphoSite, SIGNOR; PMID 22570490]; Ser580 [SIGNOR; PMID 22570490]
11. Il6st: Ser780 [PhosphoSite]
12. Myh9: Thr1939 [PhosphoSite]
13. Nos1: Ser847 [SIGNOR; PMID 10400690]; Ser847 [HPRD, KEA, SIGNOR; PMID 10400690, 10874031, 12630910, 1375933]
14. Nova2: Ser25 [PhosphoSite, SIGNOR; PMID 32492405]; Thr27 [PhosphoSite, SIGNOR; PMID 32492405]; Ser194 [PhosphoSite, SIGNOR; PMID 32492405]
15. Numb: Ser276 [PhosphoSite]
16. Numbl: Ser305 [PhosphoSite]
17. Phb2: Ser91 [SIGNOR; PMID 21689744]; Ser91 [PhosphoSite, REACH, SIGNOR; PMID 21689744, 23521790]
18. Pln: Thr17 [KEA; PMID 9468536]
19. Rela: Ser534 [HPRD, PhosphoSite, phosphoELM]; Ser538 [PhosphoSite]
20. Stmn1: Ser16 [SIGNOR; PMID 7925472]; Ser16 [HPRD, PhosphoSite, REACH, SIGNOR, Sparser, phosphoELM; PMID 10366852, 22108198, 7925472]

Enzyme: Camk4